Organism: Trochodendron aralioides
Source: MapMan bin assignment (PLAZA 5.0)

Genes assigned to this bin (1):
- TAR624G0236

MapMan bin: RNA processing > organelle machinery > pre-mRNA splicing > plastidial RNA splicing > group-II intron splicing > CRS2-CAF splicing factor complexes > component CAF
Identifier: 16.11.4.1.1.9.2
Parent bin: RNA processing > organelle machinery > pre-mRNA splicing > plastidial RNA splicing > group-II intron splicing > CRS2-CAF splicing factor complexes
